A KEGG organism pathway
Organism: Chryseobacterium balustinum (Prokaryotes > Bacteria > Bacteroidota > Chryseobacterium)
The steps and any description are KEGG's general ones. This genome's genes are matched to them by orthology.

## Reaction sequence 1
Step 1: Pyruvate + Thiamin diphosphate => 2-(alpha-Hydroxyethyl)thiamine diphosphate. Pyruvate + Thiamin diphosphate <=> 2-(alpha-Hydroxyethyl)thiamine diphosphate + CO2 (R00014, EC 1.2.4.1). Catalysed by pyruvate dehydrogenase E1 component subunit alpha: pdhA (EB354_07100); pyruvate dehydrogenase E1 component subunit beta: EB354_01380.
Step 2: 2-(alpha-Hydroxyethyl)thiamine diphosphate + Enzyme N6-(lipoyl)lysine <=> [Dihydrolipoyllysine-residue acetyltransferase] S-acetyldihydrolipoyllysine + Thiamin diphosphate (R03270, EC 1.2.4.1). Catalysed by pyruvate dehydrogenase E1 component subunit alpha: pdhA; pyruvate dehydrogenase E1 component subunit beta: EB354_01380.
Step 3: [Dihydrolipoyllysine-residue acetyltransferase] S-acetyldihydrolipoyllysine <=> Acetyl-CoA + Enzyme N6-(dihydrolipoyl)lysine. Acetyl-CoA + Enzyme N6-(dihydrolipoyl)lysine <=> CoA + [Dihydrolipoyllysine-residue acetyltransferase] S-acetyldihydrolipoyllysine (R02569, EC 2.3.1.12). Catalysed by pyruvate dehydrogenase E2 component (dihydrolipoyllysine-residue acetyltransferase): EB354_07105.
Alternative to steps 1-3: Pyruvate => Acetyl-CoA. Pyruvate + CoA + NAD+ <=> Acetyl-CoA + CO2 + NADH + H+ (R00209, EC 1.2.1.104). Catalysed by pyruvate dehydrogenase E1 component subunit alpha: pdhA; pyruvate dehydrogenase E1 component subunit beta: EB354_01380; dihydrolipoyl dehydrogenase: lpdA (EB354_04605), lpdA (EB354_06190); pyruvate dehydrogenase E2 component (dihydrolipoyllysine-residue acetyltransferase): EB354_07105.
Step 4: Enzyme N6-(dihydrolipoyl)lysine <=> Enzyme N6-(lipoyl)lysine. Enzyme N6-(dihydrolipoyl)lysine + NAD+ <=> Enzyme N6-(lipoyl)lysine + NADH + H+ (R07618, EC 1.8.1.4). Catalysed by dihydrolipoyl dehydrogenase: lpdA.

## Reaction sequence 2
Step 1: Phosphoenolpyruvate + CO2 => Oxaloacetate. Orthophosphate + Oxaloacetate <=> H2O + Phosphoenolpyruvate + CO2 (R00345, EC 4.1.1.31). Catalysed by phosphoenolpyruvate carboxylase: EB354_09970.
Step 2: Oxaloacetate <=> (S)-Malate. (S)-Malate + NAD+ <=> Oxaloacetate + NADH + H+ (R00342, EC 1.1.1.37). Catalysed by malate dehydrogenase: EB354_04175.

## Further reactions
(S)-Malate <=> Pyruvate + CO2. (S)-Malate + NADP+ <=> Pyruvate + CO2 + NADPH + H+ (R00216, EC 1.1.1.40). Catalysed by malate dehydrogenase (oxaloacetate-decarboxylating)(NADP+): EB354_00465.
Phosphoenolpyruvate => Pyruvate. ATP + Pyruvate <=> ADP + Phosphoenolpyruvate (R00200, EC 2.7.1.40). Catalysed by pyruvate kinase: pyk (EB354_22455).
Acetate <=> Acetyl adenylate. ATP + Acetate <=> Diphosphate + Acetyl adenylate (R00316, EC 6.2.1.1). Catalysed by acetyl-CoA synthetase: acs (EB354_09770).
Acetyl adenylate <=> Acetyl-CoA. Acetyl adenylate + CoA <=> AMP + Acetyl-CoA (R00236, EC 6.2.1.1). Catalysed by acetyl-CoA synthetase: acs.
Acetyl-CoA => Acetoacetyl-CoA. 2 Acetyl-CoA <=> CoA + Acetoacetyl-CoA (R00238, EC 2.3.1.9). Catalysed by acetyl-CoA C-acetyltransferase: EB354_06785.
Acetyl-CoA => (S)-Malate. (S)-Malate + CoA <=> Acetyl-CoA + H2O + Glyoxylate (R00472, EC 2.3.3.9). Catalysed by malate synthase: aceB (EB354_01215).
Pyruvate => Acetate. Pyruvate + Ubiquinone + H2O <=> Acetate + Ubiquinol + CO2 (R03145, EC 1.2.5.1). Catalysed by pyruvate dehydrogenase (quinone): EB354_08900.
Acetyl-CoA => Malonyl-CoA. ATP + Acetyl-CoA + HCO3- <=> ADP + Orthophosphate + Malonyl-CoA (R00742, EC 6.4.1.2). Catalysed by acetyl-CoA carboxylase, biotin carboxylase subunit: accC (EB354_22070); acetyl-CoA carboxylase carboxyl transferase subunit alpha: EB354_21970; acetyl-CoA carboxylase carboxyl transferase subunit beta: accD (EB354_19770); acetyl-CoA carboxylase biotin carboxyl carrier protein: accB (EB354_22075).
Oxaloacetate <=> Phosphoenolpyruvate. ATP + Oxaloacetate <=> ADP + Phosphoenolpyruvate + CO2 (R00341, EC 4.1.1.49). Catalysed by phosphoenolpyruvate carboxykinase (ATP): pckA (EB354_11220), pckA (EB354_18295).
Phosphoenolpyruvate => Pyruvate. Nucleoside triphosphate + Pyruvate <=> NDP + Phosphoenolpyruvate (R02320, EC 2.7.1.40). Catalysed by pyruvate kinase: pyk.
(S)-Malate <=> Fumarate. (S)-Malate <=> Fumarate + H2O (R01082, EC 4.2.1.2). Catalysed by fumarate hydratase, class I: EB354_19175; fumarate hydratase, class II: fumC (EB354_19180).
(S)-Malate <=> Oxaloacetate. (S)-Malate + FAD <=> Oxaloacetate + FADH2 (R01257, EC 1.1.5.4). Catalysed by malate dehydrogenase (quinone): mqo (EB354_15905).
(S)-Lactate => Pyruvate. (S)-Lactate + 2 Ferricytochrome c <=> Pyruvate + 2 Ferrocytochrome c + 2 H+ (R00196, EC 1.1.2.3). Catalysed by L-lactate dehydrogenase (cytochrome): EB354_10275.
Ethanol <=> Acetaldehyde. Ethanol + NADP+ <=> Acetaldehyde + NADPH + H+ (R00746, EC 1.1.1.2). Catalysed by alcohol dehydrogenase (NADP+): EB354_00190.
Acetaldehyde <=> Acetate. Acetaldehyde + NAD+ + H2O <=> Acetate + NADH + H+ (R00710, EC 1.2.1.3). Catalysed by aldehyde dehydrogenase (NAD+): EB354_06560, EB354_11620, EB354_12780.
Acetaldehyde <=> Acetate. Acetaldehyde + NADP+ + H2O <=> Acetate + NADPH + H+ (R00711, EC 1.2.1.-). Catalysed by aldehyde dehydrogenase: EB354_15195.
Ethanol <=> Acetaldehyde. Ethanol + NAD+ <=> Acetaldehyde + NADH + H+ (R00754, EC 1.1.1.1). Catalysed by alcohol dehydrogenase, propanol-preferring: adhP (EB354_15190).
(R)-S-Lactoylglutathione => (R)-Lactate. (R)-S-Lactoylglutathione + H2O <=> Glutathione + (R)-Lactate (R01736, EC 3.1.2.6). Catalysed by hydroxyacylglutathione hydrolase: EB354_00935, EB354_12750, EB354_19140.
(R)-S-Lactoylglutathione <=> Methylglyoxal. (R)-S-Lactoylglutathione <=> Glutathione + Methylglyoxal (R02530, EC 4.4.1.5). Catalysed by lactoylglutathione lyase: EB354_02270, EB354_13630, EB354_16060.

## Compounds on the reference map, across all species
Pyruvate; Acetyl-CoA; Acetate; Oxaloacetate; Succinate; Formate; Thiamin diphosphate; Phosphoenolpyruvate; Malonyl-CoA; Acetaldehyde; Fumarate; (S)-Malate; (S)-Lactate; Acetyl phosphate; (R)-Lactate; Acetoacetyl-CoA; (S)-Lactaldehyde; Ethanol; Methylglyoxal; (R)-Lactaldehyde; (R)-2-Hydroxybutane-1,2,4-tricarboxylate; (R)-2-Ethylmalate; alpha-Isopropylmalate; Acetylenedicarboxylate; (R)-S-Lactoylglutathione; 2-Hydroxyethylenedicarboxylate; 2-(alpha-Hydroxyethyl)thiamine diphosphate; Acetyl adenylate; 2-Propylmalate; Enzyme N6-(lipoyl)lysine; Enzyme N6-(dihydrolipoyl)lysine; [Dihydrolipoyllysine-residue acetyltransferase] S-acetyldihydrolipoyllysine

The pathway described above: Pyruvate metabolism - Chryseobacterium balustinum
KEGG pathway cbp00620
Class: Metabolism > Carbohydrate metabolism

## Modules complete in this genome
CAM (Crassulacean acid metabolism), dark (M00168)
Pyruvate oxidation, pyruvate => acetyl-CoA (M00307)

## Related pathways
Glycolysis / Gluconeogenesis; Citrate cycle (TCA cycle); Fatty acid biosynthesis; Alanine, aspartate and glutamate metabolism; Glycine, serine and threonine metabolism; Valine, leucine and isoleucine biosynthesis; Lysine biosynthesis; Glyoxylate and dicarboxylate metabolism; Propanoate metabolism; Butanoate metabolism; Nicotinate and nicotinamide metabolism
